Protein biosynthesis > organelle machinery > mitochondrial ribosome biogenesis > large ribosomal subunit proteome > component uL17m
Solanum lycopersicum, MapMan bin assignment (MapMan store resource 539)

Identifier: 17.6.1.2.15
Parent bin: Protein biosynthesis > organelle machinery > mitochondrial ribosome biogenesis > large ribosomal subunit proteome

Genes assigned to this bin (1):
- LOC101252799 (uncharacterized LOC101252799)
